Glycolysis in Hahella chejuensis KCTC 2396

Genome GCF_000012985.1 (Gammaproteobacteria); 11 of 18 orthologous groups present.

- Glk, Glucokinase (COG0837; EC 2.7.1.2): HCH_RS01975 (WP_011394421.1, 322 aa)
- Pgi, Glucose-6-phosphate isomerase (COG0166; EC 5.3.1.9): HCH_RS28250 (WP_011399969.1, 557 aa)
- PfkA, 6-phosphofructokinase, ATP- or PPi-dependent (COG0205; EC 2.7.1.11;EC 2.7.1.90): HCH_RS26000 (WP_011399508.1, 420 aa)
- RbsK, 6-phosphofructokinase, ribokinase family (COG0524; EC 2.7.1.11): HCH_RS05225 (WP_011395112.1, 640 aa), HCH_RS06260 (WP_011395329.1, 364 aa), HCH_RS10540 (WP_011396205.1, 290 aa), HCH_RS27335 (WP_011399784.1, 323 aa), HCH_RS29590 (WP_041599018.1, 299 aa), HCH_RS30785 (WP_011400490.1, 327 aa)
- Fba, Fructose bisphosphate aldolase, class II (COG0191; EC 4.1.2.13): HCH_RS06950 (WP_011395469.1, 354 aa)
- TpiA, Triosephosphate isomerase (COG0149; EC 5.3.1.1): HCH_RS05550 (WP_011395180.1, 248 aa)
- GapA, Glyceraldehyde-3-phosphate dehydrogenase (COG0057; EC 1.2.1.12): HCH_RS01245 (WP_011394265.1, 332 aa), HCH_RS01965 (WP_011394419.1, 334 aa), HCH_RS06940 (WP_011395467.1, 337 aa), HCH_RS12135 (WP_011396541.1, 490 aa), HCH_RS20880 (WP_011398417.1, 333 aa)
- Pgk, 3-phosphoglycerate kinase (COG0126; EC 2.7.2.3): HCH_RS06945 (WP_011395468.1, 388 aa)
- GpmI, Phosphoglycerate mutase, BPG-independent (COG0696; EC 5.4.2.12): HCH_RS06095 (WP_011395290.1, 514 aa)
- Eno, Enolase (COG0148; EC 4.2.1.11): HCH_RS08450 (WP_011395776.1, 431 aa)
- PykF, Pyruvate kinase (COG0469; EC 2.7.1.40): HCH_RS01960 (WP_011394418.1, 482 aa)
Not found in this genome: Hxk (COG5026), OxdD (COG2140), Pfk2 (COG4809), Fba1 (COG3588), FbaB (COG1830), GpmA (COG0588), ApgM (COG3635)
